MapMan bin: Multi-process regulation > circadian clock system > evening element regulation > Evening Complex (EC) > component ELF3
Species: Salvia bowleyana
Database: MapMan bin assignment (PLAZA 5.0)
Identifier: 27.1.6.3.2
Parent bin: Multi-process regulation > circadian clock system > evening element regulation > Evening Complex (EC)

Genes assigned to this bin (3):
- SalBow4G1129
- SalBow7G4453
- SalBow1G4435
